Pathway: Glycolysis / Gluconeogenesis - Manis javanica (Malayan pangolin)
KEGG pathway mjv00010
Organism: Manis javanica (Malayan pangolin) (Eukaryotes > Animals > Mammals > Pholidota)
Derived from the reference map by orthology, which does not show that the pathway is active here.
Class: Metabolism > Carbohydrate metabolism

Glycolysis is the process of converting glucose into pyruvate and generating small amounts of ATP (energy) and NADH (reducing power). It is a central pathway that produces important precursor metabolites: six-carbon compounds of glucose-6P and fructose-6P and three-carbon compounds of glycerone-P, glyceraldehyde-3P, glycerate-3P, phosphoenolpyruvate, and pyruvate. Acetyl-CoA, another important precursor metabolite, is produced by oxidative decarboxylation of pyruvate. When the enzyme genes of this pathway are examined in completely sequenced genomes, the reaction steps of three-carbon compounds from glycerone-P to pyruvate form a conserved core module, which is found in almost all organisms and which sometimes contains operon structures in bacterial genomes. Gluconeogenesis is a synthesis pathway of glucose from noncarbohydrate precursors. It is essentially a reversal of glycolysis with minor variations of alternative paths.

Glycolysis (Embden-Meyerhof pathway), glucose => pyruvate (module M00001, complete in this genome):
1) alpha-D-Glucose => alpha-D-Glucose 6-phosphate. ATP + alpha-D-Glucose <=> ADP + alpha-D-Glucose 6-phosphate (R01786, EC 2.7.1.1, 2.7.1.2). Catalysed by hexokinase: HKDC1 (108388525), HK2 (108389977), HK1 (108395133), HK3 (108402203); glucokinase: GCK (108394025). Alternatively: alpha-D-Glucose + ADP <=> alpha-D-Glucose 6-phosphate + AMP (R09085, EC 2.7.1.147). Catalysed by ADP-dependent glucokinase: ADPGK (108394720).
2) alpha-D-Glucose 6-phosphate <=> D-Fructose 6-phosphate (R13199, EC 5.3.1.9). Catalysed by glucose-6-phosphate isomerase: GPI (108402432).
3) D-Fructose 6-phosphate => D-Fructose 1,6-bisphosphate. ATP + D-Fructose 6-phosphate <=> ADP + D-Fructose 1,6-bisphosphate (R00756, EC 2.7.1.11). Catalysed by 6-phosphofructokinase 1: PFKP (108385546), PFKM (108403008), PFKL (108403213).
4) D-Fructose 1,6-bisphosphate <=> Glycerone phosphate + D-Glyceraldehyde 3-phosphate (R01068, EC 4.1.2.13). Catalysed by fructose-bisphosphate aldolase, class I: ALDOC (108396864), ALDOB (108397383), ALDOA (108398466).
5) Glycerone phosphate <=> D-Glyceraldehyde 3-phosphate. D-Glyceraldehyde 3-phosphate <=> Glycerone phosphate (R01015, EC 5.3.1.1). Catalysed by triosephosphate isomerase (TIM): TPI1 (108389830).
6) D-Glyceraldehyde 3-phosphate <=> 3-Phospho-D-glyceroyl phosphate. D-Glyceraldehyde 3-phosphate + Orthophosphate + NAD+ <=> 3-Phospho-D-glyceroyl phosphate + NADH + H+ (R01061, EC 1.2.1.12). Catalysed by glyceraldehyde 3-phosphate dehydrogenase (phosphorylating): GAPDH (108387626); glyceraldehyde-3-phosphate dehydrogenase (phosphorylating), spermatogenic: GAPDHS (108398956).
7) 3-Phospho-D-glyceroyl phosphate <=> 3-Phospho-D-glycerate. ATP + 3-Phospho-D-glycerate <=> ADP + 3-Phospho-D-glyceroyl phosphate (R01512, EC 2.7.2.3). Catalysed by phosphoglycerate kinase: PGK2 (108396534), PGK1 (108404779).
8) 3-Phospho-D-glycerate <=> 2-Phospho-D-glycerate. 2-Phospho-D-glycerate <=> 3-Phospho-D-glycerate (R01518, EC 5.4.2.11). Catalysed by 2,3-bisphosphoglycerate-dependent phosphoglycerate mutase: PGAM1 (108399859), PGAM2 (108406235); bisphosphoglycerate/phosphoglycerate mutase: BPGM (108396501).
9) 2-Phospho-D-glycerate <=> Phosphoenolpyruvate. 2-Phospho-D-glycerate <=> Phosphoenolpyruvate + H2O (R00658, EC 4.2.1.11). Catalysed by enolase 1/2/3: ENO2 (108384836), ENO3 (108395350), ENO1 (108403841); enolase 4: ENO4 (108396340).
10) Phosphoenolpyruvate => Pyruvate. ATP + Pyruvate <=> ADP + Phosphoenolpyruvate (R00200, EC 2.7.1.40). Catalysed by pyruvate kinase: PKM (108396911); pyruvate kinase isozymes R/L: PKLR (108407272).

Gluconeogenesis, oxaloacetate => fructose-6P (module M00003, complete in this genome):
1) Oxaloacetate => Phosphoenolpyruvate. GTP + Oxaloacetate <=> GDP + Phosphoenolpyruvate + CO2 (R00431, EC 4.1.1.32). Catalysed by phosphoenolpyruvate carboxykinase (GTP): PCK2 (108390378), PCK1 (108390936). Alternatively: ITP + Oxaloacetate <=> IDP + Phosphoenolpyruvate + CO2 (R00726, EC 4.1.1.32). Catalysed by phosphoenolpyruvate carboxykinase (GTP): PCK2, PCK1.
2) Phosphoenolpyruvate <=> 2-Phospho-D-glycerate. Reaction R00658 (ENO2, ENO3, ENO1, ENO4), as in step 9 of module M00001.
3) 2-Phospho-D-glycerate <=> 3-Phospho-D-glycerate. Reaction R01518 (PGAM1, PGAM2, BPGM), as in step 8 of module M00001.
4) 3-Phospho-D-glycerate <=> 3-Phospho-D-glyceroyl phosphate. Reaction R01512 (PGK2, PGK1), as in step 7 of module M00001.
5) 3-Phospho-D-glyceroyl phosphate <=> D-Glyceraldehyde 3-phosphate. Reaction R01061 (GAPDH, GAPDHS), as in step 6 of module M00001.
6) D-Glyceraldehyde 3-phosphate <=> Glycerone phosphate. Reaction R01015 (TPI1), as in step 5 of module M00001.
7) Glycerone phosphate + D-Glyceraldehyde 3-phosphate <=> D-Fructose 1,6-bisphosphate. Reaction R01068 (ALDOC, ALDOB, ALDOA), as in step 4 of module M00001.
8) D-Fructose 1,6-bisphosphate => D-Fructose 6-phosphate. D-Fructose 1,6-bisphosphate + H2O <=> D-Fructose 6-phosphate + Orthophosphate (R00762, EC 3.1.3.11). Catalysed by fructose-1,6-bisphosphatase I: FBP2 (108393437), FBP1 (108393438).

Pyruvate oxidation, pyruvate => acetyl-CoA (module M00307, complete in this genome):
1) Pyruvate + Thiamin diphosphate => 2-(alpha-Hydroxyethyl)thiamine diphosphate. Pyruvate + Thiamin diphosphate <=> 2-(alpha-Hydroxyethyl)thiamine diphosphate + CO2 (R00014, EC 1.2.4.1). Catalysed by pyruvate dehydrogenase E1 component subunit alpha: PDHA1 (108400925), PDHA2 (108401242); pyruvate dehydrogenase E1 component subunit beta: PDHB (108394911).
2) 2-(alpha-Hydroxyethyl)thiamine diphosphate + Enzyme N6-(lipoyl)lysine <=> [Dihydrolipoyllysine-residue acetyltransferase] S-acetyldihydrolipoyllysine + Thiamin diphosphate (R03270, EC 1.2.4.1). Catalysed by pyruvate dehydrogenase E1 component subunit alpha: PDHA1, PDHA2; pyruvate dehydrogenase E1 component subunit beta: PDHB.
3) [Dihydrolipoyllysine-residue acetyltransferase] S-acetyldihydrolipoyllysine <=> Acetyl-CoA + Enzyme N6-(dihydrolipoyl)lysine. Acetyl-CoA + Enzyme N6-(dihydrolipoyl)lysine <=> CoA + [Dihydrolipoyllysine-residue acetyltransferase] S-acetyldihydrolipoyllysine (R02569, EC 2.3.1.12). Catalysed by pyruvate dehydrogenase E2 component (dihydrolipoyllysine-residue acetyltransferase): DLAT (108396510).
Alternative to steps 1-3: Pyruvate => Acetyl-CoA. Pyruvate + CoA + NAD+ <=> Acetyl-CoA + CO2 + NADH + H+ (R00209, EC 1.2.1.104). Catalysed by pyruvate dehydrogenase E1 component subunit alpha: PDHA1, PDHA2; pyruvate dehydrogenase E1 component subunit beta: PDHB; dihydrolipoyl dehydrogenase: DLD (108398223); pyruvate dehydrogenase E2 component (dihydrolipoyllysine-residue acetyltransferase): DLAT.
4) Enzyme N6-(dihydrolipoyl)lysine <=> Enzyme N6-(lipoyl)lysine. Enzyme N6-(dihydrolipoyl)lysine + NAD+ <=> Enzyme N6-(lipoyl)lysine + NADH + H+ (R07618, EC 1.8.1.4). Catalysed by dihydrolipoyl dehydrogenase: DLD.

Further reactions:
alpha-D-Glucose <=> beta-D-Glucose (R01602, EC 5.1.3.3). Catalysed by aldose 1-epimerase: GALM (108406114).
beta-D-Glucose => beta-D-Glucose 6-phosphate. ATP + beta-D-Glucose <=> ADP + beta-D-Glucose 6-phosphate (R01600, EC 2.7.1.1, 2.7.1.2). Catalysed by hexokinase: HKDC1, HK2, HK1, HK3; glucokinase: GCK.
beta-D-Glucose <=> beta-D-Glucose 6-phosphate. beta-D-Glucose + ADP <=> beta-D-Glucose 6-phosphate + AMP (R09086, EC 2.7.1.147). Catalysed by ADP-dependent glucokinase: ADPGK.
alpha-D-Glucose 6-phosphate => alpha-D-Glucose. alpha-D-Glucose 6-phosphate + H2O <=> alpha-D-Glucose + Orthophosphate (R01788, EC 3.1.3.9). Catalysed by glucose-6-phosphatase: G6PC1 (108394606), G6PC2 (108397568), G6PC3 (108410004).
alpha-D-Glucose 6-phosphate <=> beta-D-Glucose 6-phosphate (R02739, EC 5.3.1.9). Catalysed by glucose-6-phosphate isomerase: GPI.
alpha-D-Glucose 6-phosphate <=> beta-D-Fructose 6-phosphate (R02740, EC 5.3.1.9). Catalysed by glucose-6-phosphate isomerase: GPI.
3-Phospho-D-glyceroyl phosphate <=> 2,3-Bisphospho-D-glycerate (R01662, EC 5.4.2.4). Catalysed by bisphosphoglycerate/phosphoglycerate mutase: BPGM.
2,3-Bisphospho-D-glycerate <=> 3-Phospho-D-glycerate. 2,3-Bisphospho-D-glycerate + Protein histidine <=> 3-Phospho-D-glycerate + Protein N(tau)-phospho-L-histidine (R01516, EC 5.4.2.11). Catalysed by bisphosphoglycerate/phosphoglycerate mutase: BPGM.
2,3-Bisphospho-D-glycerate => 2-Phospho-D-glycerate. 2,3-Bisphospho-D-glycerate + H2O <=> 2-Phospho-D-glycerate + Orthophosphate (R09532, EC 3.1.3.80). Catalysed by multiple inositol-polyphosphate phosphatase / 2,3-bisphosphoglycerate 3-phosphatase: MINPP1 (108404755).
Acetate => Acetyl-CoA. ATP + Acetate + CoA <=> AMP + Diphosphate + Acetyl-CoA (R00235, EC 6.2.1.1). Catalysed by acetyl-CoA synthetase: ACSS1 (108390440), ACSS2 (108391254).
Acetaldehyde <=> Acetate. Acetaldehyde + NAD+ + H2O <=> Acetate + NADH + H+ (R00710, EC 1.2.1.3). Catalysed by aldehyde dehydrogenase (NAD+): ALDH16A1 (108400301), ALDH2 (108406796), ALDH3A2 (108409202), ALDH1B1 (108410110); aldehyde dehydrogenase family 9 member A1: ALDH9A1 (108402717); aldehyde dehydrogenase family 7 member A1: ALDH7A1 (108401917).
Acetaldehyde <=> Acetate. Acetaldehyde + NADP+ + H2O <=> Acetate + NADPH + H+ (R00711, EC 1.2.1.5). Catalysed by aldehyde dehydrogenase (NAD(P)+): ALDH3B1 (108405835).
(S)-Lactate <=> Pyruvate. (S)-Lactate + NAD+ <=> Pyruvate + NADH + H+ (R00703, EC 1.1.1.27). Catalysed by L-lactate dehydrogenase: 108395079, LDHB (108398359), 108405097, LDHA (108405102).
Ethanol <=> Acetaldehyde. Ethanol + NADP+ <=> Acetaldehyde + NADPH + H+ (R00746, EC 1.1.1.2). Catalysed by alcohol dehydrogenase (NADP+): AKR1A1 (108401896).
Ethanol <=> Acetaldehyde. Ethanol + NAD+ <=> Acetaldehyde + NADH + H+ (R00754, EC 1.1.1.1). Catalysed by S-(hydroxymethyl)glutathione dehydrogenase / alcohol dehydrogenase: 108405575; alcohol dehydrogenase 1/7: ADH1C (108409762); alcohol dehydrogenase 4: 108405569.
D-Glucose 1-phosphate <=> alpha-D-Glucose 6-phosphate (R00959, EC 5.4.2.2). Catalysed by phosphoglucomutase: PGM1 (108389943); phosphoglucomutase / phosphopentomutase: PGM2 (108387604).

Compounds on the reference map, across all species:
Pyruvate; Acetyl-CoA; D-Glucose; Acetate; Oxaloacetate; Thiamin diphosphate; Phosphoenolpyruvate; Acetaldehyde; D-Fructose 6-phosphate; D-Glucose 1-phosphate; Glycerone phosphate; D-Glyceraldehyde 3-phosphate; (S)-Lactate; 3-Phospho-D-glycerate; beta-D-Glucose; 3-Phospho-D-glyceroyl phosphate; alpha-D-Glucose; D-Fructose 1,6-bisphosphate; Ethanol; 2-Phospho-D-glycerate; alpha-D-Glucose 6-phosphate; 2,3-Bisphospho-D-glycerate; beta-D-Glucose 6-phosphate; Salicin; 2-(alpha-Hydroxyethyl)thiamine diphosphate; Arbutin; Arbutin 6-phosphate; Salicin 6-phosphate; Enzyme N6-(lipoyl)lysine; Enzyme N6-(dihydrolipoyl)lysine; [Dihydrolipoyllysine-residue acetyltransferase] S-acetyldihydrolipoyllysine

Modules complete in this genome:
Glycolysis, core module involving three-carbon compounds (M00002)
Gluconeogenesis, oxaloacetate => fructose-6P (M00003)
Glycolysis (Embden-Meyerhof pathway), glucose => pyruvate (M00001)
Pyruvate oxidation, pyruvate => acetyl-CoA (M00307)

Related pathways:
Citrate cycle (TCA cycle); Pentose phosphate pathway; Starch and sucrose metabolism; Pyruvate metabolism; Propanoate metabolism
